Nicotinate and nicotinamide metabolism - Kiritimatiella glycovorans
KEGG pathway vbl00760
Organism: Kiritimatiella glycovorans (Prokaryotes > Bacteria > Kiritimatiellota > Kiritimatiella)
The steps and any description are KEGG's general ones. This genome's genes are matched to them by orthology.
Class: Metabolism > Metabolism of cofactors and vitamins

NAD biosynthesis, aspartate => quinolinate => NAD (module M00115, complete in this genome)
Step 1: L-Aspartate => Iminoaspartate. L-Aspartate + Oxygen <=> Iminoaspartate + Hydrogen peroxide (R00481, EC 1.4.3.16). Catalysed by L-aspartate oxidase: nadB (L21SP4_00600).
Step 2: Iminoaspartate => Quinolinate. Quinolinate + 2 H2O + Orthophosphate <=> Iminoaspartate + Glycerone phosphate (R04292, EC 2.5.1.72). Catalysed by quinolinate synthase: nadA (L21SP4_00036).
Step 3: Quinolinate => Nicotinate D-ribonucleotide. Nicotinate D-ribonucleotide + Diphosphate + CO2 <=> Quinolinate + 5-Phospho-alpha-D-ribose 1-diphosphate (R03348, EC 2.4.2.19). Catalysed by nicotinate-nucleotide pyrophosphorylase (carboxylating): nadC (L21SP4_01461).
Step 4: Nicotinate D-ribonucleotide <=> Deamino-NAD+. ATP + Nicotinate D-ribonucleotide <=> Diphosphate + Deamino-NAD+ (R03005, EC 2.7.7.18). Catalysed by nicotinate-nucleotide adenylyltransferase: nadD (L21SP4_01936).
Step 5: Deamino-NAD+ => NAD+. ATP + Deamino-NAD+ + Ammonia <=> AMP + Diphosphate + NAD+ (R00189, EC 6.3.1.5). Catalysed by NAD+ synthase: nadE_1 (L21SP4_00512). Alternatively: ATP + Deamino-NAD+ + L-Glutamine + H2O <=> AMP + Diphosphate + NAD+ + L-Glutamate (R00257, EC 6.3.5.1). Catalysed by NAD+ synthase (glutamine-hydrolysing): nadE_2 (L21SP4_01771).

Further reactions
* Nicotinate D-ribonucleotide <=> Nicotinate. Nicotinate D-ribonucleotide + Diphosphate + ADP + Orthophosphate <=> Nicotinate + 5-Phospho-alpha-D-ribose 1-diphosphate + ATP + H2O + H+ (R01724, EC 6.3.4.21). Catalysed by nicotinate phosphoribosyltransferase: pncB2 (L21SP4_01863).
* Nicotinate D-ribonucleotide => Nicotinate D-ribonucleoside. Nicotinate D-ribonucleotide + H2O <=> Nicotinate D-ribonucleoside + Orthophosphate (R03346, EC 3.1.3.5). Catalysed by 5'-nucleotidase: nagD (L21SP4_02049); 5'/3'-nucleotidase: surE (L21SP4_01491).
* Nicotinate D-ribonucleoside <=> Nicotinate. Nicotinate D-ribonucleoside + Orthophosphate <=> Nicotinate + alpha-D-Ribose 1-phosphate + H+ (R02295, EC 2.4.2.1). Catalysed by purine-nucleoside phosphorylase: punA (L21SP4_02436).
* Nicotinamide => Nicotinate. Nicotinamide + H2O <=> Nicotinate + Ammonia (R01268, EC 3.5.1.19). Catalysed by nicotinamidase/pyrazinamidase: L21SP4_01405.
* Nicotinamide D-ribonucleotide <=> NAD+. ATP + Nicotinamide D-ribonucleotide <=> Diphosphate + NAD+ (R00137, EC 2.7.7.18). Catalysed by nicotinate-nucleotide adenylyltransferase: nadD.
* NAD+ => NADP+. ATP + NAD+ <=> ADP + NADP+ (R00104, EC 2.7.1.23). Catalysed by NAD+ kinase: ppnK (L21SP4_00841).
* Nicotinamide D-ribonucleotide => Nicotinamide-beta-riboside. Nicotinamide D-ribonucleotide + H2O <=> Nicotinamide-beta-riboside + Orthophosphate (R02323, EC 3.1.3.5). Catalysed by 5'-nucleotidase: nagD; 5'/3'-nucleotidase: surE.
* Nicotinamide-beta-riboside <=> Nicotinamide. Nicotinamide-beta-riboside + Orthophosphate <=> Nicotinamide + alpha-D-Ribose 1-phosphate (R02294, EC 2.4.2.1). Catalysed by purine-nucleoside phosphorylase: punA.

Modules complete in this genome
* NAD biosynthesis, aspartate => quinolinate => NAD (M00115)
